Pathway: Naphthalene degradation - Pristimantibacillus lignocellulolyticus
KEGG pathway plig00626
Organism: Pristimantibacillus lignocellulolyticus (Prokaryotes > Bacteria > Bacilli > Pristimantibacillus)
Derived from the reference map by orthology, which does not show that the pathway is active here.
Class: Metabolism > Xenobiotics biodegradation and metabolism

Reactions:
1-Hydroxymethylnaphthalene => 1-Naphthaldehyde. 1-Hydroxymethylnaphthalene + NAD+ <=> 1-Naphthaldehyde + NADH + H+ (R06917, EC 1.1.1.1). Catalysed by acetaldehyde dehydrogenase / alcohol dehydrogenase: adhE (NAG76_00650).
(2-Naphthyl)methanol => 2-Naphthaldehyde. (2-Naphthyl)methanol + NAD+ <=> 2-Naphthaldehyde + NADH + H+ (R06927, EC 1.1.1.1). Catalysed by acetaldehyde dehydrogenase / alcohol dehydrogenase: adhE.
